L-cysteine biosynthesis in Cryobacterium cryoconiti

Class: Amino-acid biosynthesis. Proteins placed by automatic annotation (unreviewed entries).

Sub-pathway: L-cysteine from L-homocysteine and L-serine
Step 1 of 2: cystathionine beta-synthase (EC 4.2.1.22). Genes: E3T49_09805 (A0A4Y8JUN8)
  L-homocysteine + L-serine = L,L-cystathionine + H2O [RHEA:10112]
